One subsystem of AGORA2 Turicibacter sanguinis ERR1022367, a genome-scale metabolic model of Turicibacter sanguinis ERR1022367, version 2.01: 9 reactions and 8 genes.

reaction | equation | compartment | EC | gene rule | PMID
5aizc decarboxylase | 5-amino-1-(5-phospho-D-ribosyl)imidazole-4-carboxylate + H+ -> 5-amino-1-(5-phospho-D-ribosyl)imidazole + CO2 | cytosol | 4.1.1.21 | ((ERR1022367.contigs.RAST.CDS.829 or ERR1022367.contigs.RAST.CDS.1271) and ERR1022367.contigs.RAST.CDS.1272) or (ERR1022367.contigs.RAST.CDS.1271 or ERR1022367.contigs.RAST.CDS.829) or ERR1022367.contigs.RAST.CDS.1272 | -
adenosine hydrolase | Adenosine + H2O -> Adenine + D-ribose | cytosol | 3.2.2.8 | ERR1022367.contigs.RAST.CDS.619 | -
Purine-Nucleoside Phosphorylase (Deoxyadenosine) | 2-deoxyadenosine + phosphate <-> 2-Deoxy-D-ribose 1-phosphate + Adenine | cytosol | 2.4.2.1 | ERR1022367.contigs.RAST.CDS.2403 | -
Purine-Nucleoside Phosphorylase (Deoxyguanosine) | Deoxyguanosine + phosphate <-> 2-Deoxy-D-ribose 1-phosphate + Guanine | cytosol | 2.4.2.1, 2.4.2.4 | ERR1022367.contigs.RAST.CDS.2403 | -
Purine-Nucleoside Phosphorylase (Deoxyinosine) | Deoxyinosine + phosphate <-> 2-Deoxy-D-ribose 1-phosphate + Hypoxanthine | cytosol | 2.4.2.1, 2.4.2.4 | ERR1022367.contigs.RAST.CDS.2403 | -
Purine-Nucleoside Phosphorylase (Inosine) | Inosine + phosphate <-> Hypoxanthine + alpha-D-Ribose 1-phosphate | cytosol | 2.4.2.1, 2.4.2.15 | ERR1022367.contigs.RAST.CDS.2403 | -
Purine-Nucleoside Phosphorylase (Guanosine) | Guanosine + phosphate <-> Guanine + alpha-D-Ribose 1-phosphate | cytosol | 2.4.2.1, 2.4.2.15 | ERR1022367.contigs.RAST.CDS.2403 | -
5-Nucleotidase (IMP) | H2O + IMP -> Inosine + phosphate | cytosol | 3.1.3.5, 3.1.3.99 | ERR1022367.contigs.RAST.CDS.178 | -
Xanthine phosphoribosyltransferase, reversible | Diphosphate + Xanthosine 5-phosphate <-> 5-Phospho-alpha-D-ribose 1-diphosphate + Xanthine | cytosol | 2.4.2.22, 2.4.2.8 | ERR1022367.contigs.RAST.CDS.1110 or ERR1022367.contigs.RAST.CDS.231 | -

Subsystem: Purine catabolism